Regulon: Brast04G008800 targets
Species: Brachypodium stacei
Database: PlantRegMap
Method: promoter motif matches that lie in conserved elements or pass the FunTFBS conservation filter

Targets with a functional binding site (FunTFBS) (60):
Brast03G077400, Brast01G103600, Brast06G092100, Brast01G402600, Brast08G094600, Brast02G382400, Brast01G073300, Brast03G175500, Brast04G291600, Brast07G151800, Brast06G159800, Brast08G026900, Brast06G066500, Brast03G174100, Brast03G064400, Brast01G332900, Brast01G104200, Brast03G262300, Brast02G246800, Brast01G128000, Brast07G001100, Brast05G112000, Brast01G103200, Brast08G014100, Brast10G142600,
Brast07G013400, Brast10G041100, Brast01G390500, Brast03G166600, Brast01G168900, Brast05G021700, Brast01G343800, Brast03G234700, Brast03G117400, Brast01G231100, Brast03G225200, Brast01G057500, Brast10G014900, Brast06G054000, Brast02G068800, Brast09G185100, Brast04G325500, Brast01G353900, Brast07G149300, Brast07G239700, Brast01G340300, Brast08G081500, Brast07G164200, Brast03G280500, Brast05G043700,
Brast01G377600, Brast02G349000, Brast02G259700, Brast10G014800, Brast08G089400, Brast04G126100, Brast06G124200, Brast02G387000, Brast07G013500, Brast06G041400

Targets with a motif in a conserved element (222):
Brast03G001700, Brast04G310200, Brast05G027200, Brast08G078800, Brast08G194000, Brast04G256100, Brast04G269800, Brast01G392800, Brast04G270000, Brast02G140400, Brast05G120200, Brast04G165200, Brast04G081100, Brast01G224000, Brast04G012200, Brast04G150500, Brast02G101900, Brast05G197600, Brast10G126800, Brast02G112500, Brast05G247800, Brast03G200900, Brast01G106500, Brast02G369000, Brast01G043200,
Brast02G090900, Brast06G033500, Brast06G003200, Brast04G005000, Brast02G288200, Brast03G006200, Brast07G049700, Brast02G202800, Brast05G122300, Brast07G237300, Brast04G286100, Brast03G173400, Brast04G012600, Brast08G153700, Brast04G259500, Brast06G188100, Brast02G243800, Brast02G011700, Brast01G215000, Brast02G014800, Brast06G121900, Brast08G016300, Brast01G351200, Brast02G077100, Brast03G179700,
Brast02G191500, Brast04G326500, Brast06G010300, Brast07G047400, Brast02G382500, Brast01G368300, Brast04G107600, Brast05G300400, Brast05G284200, Brast02G371900, Brast01G286800, Brast02G291400, Brast02G210300, Brast02G381700, Brast02G106300, Brast01G038500, Brast01G122200, Brast01G207700, Brast01G224400, Brast08G239300, Brast04G062600, Brast05G220200, Brast04G339900, Brast01G013000, Brast02G386500,
Brast07G196100, Brast07G048700, Brast04G305300, Brast04G028200, Brast01G104300, Brast04G045500, Brast04G023300, Brast10G009700, Brast02G066200, Brast04G068500, Brast01G030500, Brast04G177600, Brast04G141300, Brast05G197500, Brast02G079900, Brast02G119400, Brast04G258800, Brast02G056700, Brast02G002400, Brast05G109000, Brast09G165500, Brast09G104200, Brast04G211200, Brast02G076700, Brast01G111100,
Brast05G156600, Brast02G276600, Brast04G114800, Brast01G007000, Brast06G089200, Brast02G291700, Brast04G019700, Brast04G256000, Brast10G053100, Brast01G354900, Brast04G113300, Brast01G115700, Brast03G295900, Brast05G184100, Brast01G348900, Brast01G080800, Brast05G245900, Brast04G117300, Brast03G276800, Brast03G307200, Brast04G132500, Brast04G157700, Brast04G317600, Brast06G058200, Brast09G258700,
Brast01G195700, Brast03G212100, Brast01G105700, Brast06G092500, Brast05G222700, Brast04G232600, Brast05G195400, Brast01G091300, Brast04G115500, Brast04G322000, Brast07G048600, Brast08G030600, Brast03G057700, Brast07G208300, Brast02G142100, Brast03G045500, Brast02G338600, Brast05G065000, Brast05G133100, Brast02G116600, Brast01G184800, Brast03G022500, Brast02G321000, Brast01G029000, Brast03G013700,
Brast03G279300, Brast02G122400, Brast05G156700, Brast05G172300, Brast01G221600, Brast04G019800, Brast02G155600, Brast01G349400, Brast04G279100, Brast01G117100, Brast09G055500, Brast01G219100, Brast05G145800, Brast08G038900, Brast04G139400, Brast08G139600, Brast06G007400, Brast02G302400, Brast02G166500, Brast03G273600, Brast05G074500, Brast04G148200, Brast02G100100, Brast02G096400, Brast02G329000,
Brast08G068100, Brast02G254500, Brast01G080700, Brast04G159700, Brast04G182000, Brast01G221500, Brast01G388000, Brast03G288900, Brast10G070300, Brast02G100700, Brast10G021800, Brast08G113300, Brast09G122800, Brast05G064300, Brast02G245100, Brast03G028500, Brast01G138800, Brast07G182800, Brast01G128200, Brast03G189700, Brast05G144700, Brast01G227200, Brast06G050400, Brast09G137300, Brast04G310100,
Brast01G122000, Brast06G161100, Brast10G082900, Brast05G144000, Brast02G356400, Brast09G178600, Brast04G306000, Brast02G113400, Brast04G077500, Brast01G196200, Brast08G095400, Brast02G129900, Brast02G134600, Brast09G124000, Brast02G018700, Brast04G108600, Brast06G147400, Brast02G153700, Brast09G211700, Brast04G066200, Brast09G119800, Brast08G158200
